Organism: Malus domestica
Source: MapMan bin assignment (PLAZA 5.0)

Genes assigned to this bin (7):
MD04G1113200, MD12G1128600, MD07G1299100, MD01G1088900, MD01G1114400, MD07G1182300, MD01G1228200

MapMan bin: Multi-process regulation > circadian clock system > time-of-day-dependent expressed repressor (PRR)
Identifier: 27.1.4
Parent bin: Multi-process regulation > circadian clock system
